MapMan bin: Protein biosynthesis > translation initiation > Pre-Initiation Complex (PIC) module > eIF2 Met-tRNA binding factor activity > eIF2-alpha kinase regulator (GCN20)
Species: Erigeron canadensis
Database: MapMan bin assignment (PLAZA 5.0)
Identifier: 17.4.1.2.7
Parent bin: Protein biosynthesis > translation initiation > Pre-Initiation Complex (PIC) module > eIF2 Met-tRNA binding factor activity

Genes assigned to this bin (1):
- ECA233G2785
